Pathway: Nucleotide excision repair - Oxynema aestuarii
KEGG pathway oxy03420
Organism: Oxynema aestuarii (Prokaryotes > Bacteria > Cyanobacteriota > Oxynema)
Projected from a reference pathway through KEGG orthologs, so not all of it need apply to this organism.
Class: Genetic Information Processing > Replication and repair

Genes
- mfd (HCG48_07975): transcription-repair coupling factor [K03723; EC 5.6.2.4]
- uvrA (HCG48_21245): excinuclease ABC subunit UvrA [K03701]
- uvrB (HCG48_13335): excinuclease ABC subunit UvrB [K03702]
- uvrC (HCG48_18750): excinuclease ABC subunit UvrC [K03703]
- HCG48_04550: ATP-dependent helicase [K03657; EC 5.6.2.4]
- pcrA (HCG48_08905): DNA helicase PcrA [K03657; EC 5.6.2.4]
- polA (HCG48_20270): DNA polymerase I [K02335; EC 2.7.7.7]
- HCG48_04075: hypothetical protein [K01972; EC 6.5.1.2]
- ligA (HCG48_06555): NAD-dependent DNA ligase LigA [K01972; EC 6.5.1.2]
